# Solute transport > carrier-mediated transport > APC superfamily > NCS-2 family

Organism: Oryza alta
Source: MapMan bin assignment (PLAZA 5.0)

Solute transport > carrier-mediated transport > APC superfamily > NCS-2 family > purine transporter (AZG) (5):
- GWHGAZTO034135
- GWHGAZTO063749
- GWHGAZTO011698
- GWHGAZTO083070
- GWHGAZTO083069

Solute transport > carrier-mediated transport > APC superfamily > NCS-2 family > solute transporter (NAT) (27):
- GWHGAZTO005172
- GWHGAZTO006059
- GWHGAZTO015636
- GWHGAZTO020714
- GWHGAZTO024806
- GWHGAZTO026110
- GWHGAZTO027389
- GWHGAZTO043903
- GWHGAZTO048241
- GWHGAZTO048520
- GWHGAZTO050775
- GWHGAZTO050776
- GWHGAZTO051135
- GWHGAZTO057511
- GWHGAZTO058365
- GWHGAZTO067491
- GWHGAZTO072342
- GWHGAZTO076055
- GWHGAZTO076057
- GWHGAZTO077270
- GWHGAZTO077271
- GWHGAZTO091446
- GWHGAZTO094809
- GWHGAZTO095099
- GWHGAZTO097232
- GWHGAZTO097594
- GWHGAZTO097595

Identifier: 24.2.3.3
Parent bin: Solute transport > carrier-mediated transport > APC superfamily
Child terms with annotated genes: Solute transport > carrier-mediated transport > APC superfamily > NCS-2 family > purine transporter (AZG) (5); Solute transport > carrier-mediated transport > APC superfamily > NCS-2 family > solute transporter (NAT) (27)
